A KEGG organism pathway
Organism: Acetobacterium wieringae (Prokaryotes > Bacteria > Clostridia > Acetobacterium)
Derived from the reference map by orthology, which does not show that the pathway is active here.
Only part of this genome's gene assignments is listed here.

## Reaction sequence 1
1) Pyruvate + Thiamin diphosphate => 2-(alpha-Hydroxyethyl)thiamine diphosphate. Pyruvate + Thiamin diphosphate <=> 2-(alpha-Hydroxyethyl)thiamine diphosphate + CO2 (R00014, EC 1.2.4.1). Catalysed by pyruvate dehydrogenase E1 component subunit beta: CHL1_003363.
2) 2-(alpha-Hydroxyethyl)thiamine diphosphate + Enzyme N6-(lipoyl)lysine <=> [Dihydrolipoyllysine-residue acetyltransferase] S-acetyldihydrolipoyllysine + Thiamin diphosphate (R03270, EC 1.2.4.1). Catalysed by pyruvate dehydrogenase E1 component subunit beta: CHL1_003363.
3) [Dihydrolipoyllysine-residue acetyltransferase] S-acetyldihydrolipoyllysine => Acetyl-CoA + Enzyme N6-(dihydrolipoyl)lysine. Acetyl-CoA + Enzyme N6-(dihydrolipoyl)lysine <=> CoA + [Dihydrolipoyllysine-residue acetyltransferase] S-acetyldihydrolipoyllysine (R02569, EC 2.3.1.12). Catalysed by pyruvate dehydrogenase E2 component (dihydrolipoyllysine-residue acetyltransferase): CHL1_000134, CHL1_000530, CHL1_000531, CHL1_000752, CHL1_002596, CHL1_003362.
* Alternative to steps 1-3: Pyruvate => Acetyl-CoA. Pyruvate + CoA + NAD+ <=> Acetyl-CoA + CO2 + NADH + H+ (R00209, EC 1.2.1.104). Catalysed by pyruvate dehydrogenase E1 component subunit beta: CHL1_003363; dihydrolipoyl dehydrogenase: lpdA (CHL1_000133), lpdA (CHL1_000753), lpdA (CHL1_001694), lpdA (CHL1_002595), lpdA (CHL1_003361); pyruvate dehydrogenase E2 component (dihydrolipoyllysine-residue acetyltransferase): CHL1_000134, CHL1_000530, CHL1_000531, CHL1_000752, CHL1_002596, CHL1_003362. Alternatively: 2 Reduced ferredoxin + Acetyl-CoA + CO2 + 2 H+ <=> 2 Oxidized ferredoxin + Pyruvate + CoA (R01196, EC 1.2.7.1). Catalysed by pyruvate ferredoxin oxidoreductase alpha subunit: porA (CHL1_002290); pyruvate ferredoxin oxidoreductase beta subunit: CHL1_002291; pyruvate ferredoxin oxidoreductase delta subunit: CHL1_002289; pyruvate ferredoxin oxidoreductase gamma subunit: CHL1_002288; pyruvate-ferredoxin/flavodoxin oxidoreductase: nifJ (CHL1_001098). Alternatively: Pyruvate + CoA + Oxidized flavodoxin <=> Acetyl-CoA + CO2 + Reduced flavodoxin (R10866, EC 1.2.8.1). Catalysed by pyruvate-ferredoxin/flavodoxin oxidoreductase: nifJ.
4) Enzyme N6-(dihydrolipoyl)lysine <=> Enzyme N6-(lipoyl)lysine. Enzyme N6-(dihydrolipoyl)lysine + NAD+ <=> Enzyme N6-(lipoyl)lysine + NADH + H+ (R07618, EC 1.8.1.4). Catalysed by dihydrolipoyl dehydrogenase: lpdA.

## Reaction sequence 2
1) Octanoyl-[acp] => [Lipoyl-carrier protein E2]-N6-octanoyl-L-lysine. Octanoyl-[acp] + Lipoyl-carrier protein E2 <=> [Lipoyl-carrier protein E2]-N6-octanoyl-L-lysine + Acyl-carrier protein (R12427, EC 2.3.1.181). Catalysed by lipoyl(octanoyl) transferase: lipB (CHL1_002273).
2) [Lipoyl-carrier protein E2]-N6-octanoyl-L-lysine => Enzyme N6-(dihydrolipoyl)lysine. [Lipoyl-carrier protein E2]-N6-octanoyl-L-lysine + [Fe-S] cluster scaffold protein carrying a [4Fe-4S]2+ cluster + 2 S-Adenosyl-L-methionine + 2 Reduced [2Fe-2S] ferredoxin + 8 H+ <=> Enzyme N6-(dihydrolipoyl)lysine + [Fe-S] cluster scaffold protein + 2 Hydrogen sulfide + 4 Fe2+ + 2 L-Methionine + 2 5'-Deoxyadenosine + 2 Oxidized [2Fe-2S] ferredoxin (R12423, EC 2.8.1.8). Catalysed by lipoyl synthase: lipA (CHL1_000047).
3) From the substrate of step 1: Octanoyl-[acp] => [Glycine cleavage system H]-N6-octanoyl-L-lysine. Octanoyl-[acp] + Glycine cleavage system H <=> [Glycine cleavage system H]-N6-octanoyl-L-lysine + Acyl-carrier protein (R12428, EC 2.3.1.181). Catalysed by lipoyl(octanoyl) transferase: lipB.
4) [Glycine cleavage system H]-N6-octanoyl-L-lysine => Dihydrolipoylprotein. [Glycine cleavage system H]-N6-octanoyl-L-lysine + [Fe-S] cluster scaffold protein carrying a [4Fe-4S]2+ cluster + 2 S-Adenosyl-L-methionine + 2 Reduced [2Fe-2S] ferredoxin + 8 H+ <=> Dihydrolipoylprotein + [Fe-S] cluster scaffold protein + 2 Hydrogen sulfide + 4 Fe2+ + 2 L-Methionine + 2 5'-Deoxyadenosine + 2 Oxidized [2Fe-2S] ferredoxin (R12424, EC 2.8.1.8). Catalysed by lipoyl synthase: lipA.

## Reaction sequence 3 (genes listed for only part of it)
1) Glycine + Lipoylprotein <=> [Protein]-S8-aminomethyldihydrolipoyllysine + CO2 (R03425, EC 1.4.4.2). Catalysed by glycine cleavage system P protein (glycine dehydrogenase) subunit 1: gcvPA (CHL1_000366); glycine cleavage system P protein (glycine dehydrogenase) subunit 2: gcvPB (CHL1_000367).
2) [Protein]-S8-aminomethyldihydrolipoyllysine + Tetrahydrofolate <=> Dihydrolipoylprotein + 5,10-Methylenetetrahydrofolate + Ammonia. Reaction R04125.
3) Dihydrolipoylprotein <=> Lipoylprotein. Dihydrolipoylprotein + NAD+ <=> Lipoylprotein + NADH + H+ (R03815, EC 1.8.1.4). Catalysed by dihydrolipoyl dehydrogenase: lpdA.
4) From the substrate of step 2: Glycine + Tetrahydrofolate => Ammonia + 5,10-Methylenetetrahydrofolate. Glycine + Tetrahydrofolate + NAD+ <=> 5,10-Methylenetetrahydrofolate + Ammonia + CO2 + NADH + H+ (R01221, EC 1.4.1.27). Catalysed by glycine cleavage system P protein (glycine dehydrogenase) subunit 1: gcvPA; glycine cleavage system P protein (glycine dehydrogenase) subunit 2: gcvPB; dihydrolipoyl dehydrogenase: lpdA; glycine cleavage system H protein: gcvH (CHL1_000364), gcvH (CHL1_001699).

## Further reactions
* (R)-Lipoate => Lipoyl-AMP. ATP + (R)-Lipoate <=> Diphosphate + Lipoyl-AMP (R07770, EC 6.3.1.20). Catalysed by lipoate---protein ligase: CHL1_000048, CHL1_002504, CHL1_002594.
* Octanoic acid => [Lipoyl-carrier protein E2]-N6-octanoyl-L-lysine. ATP + Octanoic acid + Lipoyl-carrier protein E2 <=> [Lipoyl-carrier protein E2]-N6-octanoyl-L-lysine + AMP + Diphosphate (R12429, EC 6.3.1.20). Catalysed by lipoate---protein ligase: CHL1_000048, CHL1_002504, CHL1_002594.
* (R)-Lipoate => Lipoylprotein. ATP + (R)-Lipoate + Glycine cleavage system H <=> Lipoylprotein + AMP + Diphosphate (R12433, EC 6.3.1.20). Catalysed by lipoate---protein ligase: CHL1_000048, CHL1_002504, CHL1_002594.
* Dihydrolipoate => Dihydrolipoyl-AMP. ATP + Dihydrolipoate <=> Dihydrolipoyl-AMP + Diphosphate (R12434). Catalysed by lipoate---protein ligase: CHL1_000048, CHL1_002504, CHL1_002594.
* (R)-Lipoate => Enzyme N6-(lipoyl)lysine. ATP + (R)-Lipoate + Lipoyl-carrier protein E2 <=> Enzyme N6-(lipoyl)lysine + AMP + Diphosphate (R12449, EC 6.3.1.20). Catalysed by lipoate---protein ligase: CHL1_000048, CHL1_002504, CHL1_002594.

The pathway described above: Lipoic acid metabolism - Acetobacterium wieringae
KEGG pathway awi00785
Class: Metabolism > Metabolism of cofactors and vitamins

## Modules complete in this genome
* Pyruvate oxidation, pyruvate => acetyl-CoA (M00307)
* Lipoic acid biosynthesis, plants and bacteria, octanoyl-ACP => dihydrolipoyl-E2/H (M00881)
